# Phosphotransferase system (PTS) - Paenibacillus vortex
KEGG pathway pvo02060
Organism: Paenibacillus vortex (Prokaryotes > Bacteria > Bacilli > Paenibacillus)
Genes are placed on KEGG's reference pathway by orthology. The organism may not use every step.
Class: Environmental Information Processing > Membrane transport

[Interactions and regulation (reference wiring, genes placed by orthology)]
- PVOR_10279 [ptsI]/PVOR_11960 [ptsI] activates PVOR_02955 [ptsH] group (PVOR_02955 [ptsH], PVOR_10274 [ptsH], PVOR_12045 [ptsH], PVOR_18329 [ptsH]) by phosphorylation.
- PVOR_02955 [ptsH] group activates PVOR_21924 [crr], PVOR_21914 [nagE], the complex of PVOR_16239 [treB] + PVOR_21924 [crr], PVOR_01140 [cmtB]/PVOR_01150 [mtlA], the complex of ulaA + PVOR_18359 [ulaC] + PVOR_18354 [ulaB], PVOR_10269 [ptsG]/PVOR_11955 [ptsG] and PVOR_03800 [manP] by phosphorylation.
- PVOR_21924 [crr] is linked to D-Glucose 6-phosphate (relation type not given).
- PVOR_10269 [ptsG]/PVOR_11955 [ptsG] is linked to D-Glucose 6-phosphate (relation type not given).
- PVOR_21914 [nagE] is linked to N-Acetyl-D-glucosamine 6-phosphate (relation type not given).
- PVOR_21924 [crr] is linked to Maltose 6'-phosphate/D-Glucose 6-phosphate (relation type not given).
- PVOR_21924 [crr] is linked to Arbutin 6-phosphate/Salicin 6-phosphate/6-Phospho-beta-D-glucosyl-(1,4)-D-glucose (relation type not given).
- PVOR_21924 [crr] is linked to N-Acetylmuramic acid 6-phosphate (relation type not given).
- The complex of PVOR_16239 [treB] + PVOR_21924 [crr] is linked to alpha,alpha'-Trehalose 6-phosphate (relation type not given).
- PVOR_03800 [manP] activates D-Mannose 6-phosphate by phosphorylation.
- PVOR_01140 [cmtB]/PVOR_01150 [mtlA] is linked to D-Mannitol 1-phosphate (relation type not given).
- The complex of ulaA + PVOR_18359 [ulaC] + PVOR_18354 [ulaB] is linked to L-Ascorbate 6-phosphate (relation type not given).
- PVOR_02955 [ptsH] group activates PVOR_27095 [fruA] by phosphorylation.
- D-Glucose is linked to PVOR_21924 [crr] (relation type not given).
- PVOR_27100 [fruK] is linked to beta-D-Fructose 1,6-bisphosphate (relation type not given).
- N-Acetyl-D-glucosamine is linked to PVOR_21914 [nagE] (relation type not given).
- Maltose/D-Glucose is linked to PVOR_21924 [crr] (relation type not given).
- D-Glucose/D-Glucoside is linked to PVOR_10269 [ptsG]/PVOR_11955 [ptsG] (relation type not given).
- Arbutin/Salicin/Cellobiose is linked to PVOR_21924 [crr] (relation type not given).
- alpha,alpha-Trehalose is linked to the complex of PVOR_16239 [treB] + PVOR_21924 [crr] (relation type not given).
- N-Acetylmuramate is linked to PVOR_21924 [crr] (relation type not given).
- Mannitol is linked to PVOR_01140 [cmtB]/PVOR_01150 [mtlA] (relation type not given).
- D-Mannose activates PVOR_03800 [manP] by phosphorylation.
- Ascorbate is linked to the complex of ulaA + PVOR_18359 [ulaC] + PVOR_18354 [ulaB] (relation type not given).

[Genes]
- PVOR_10279: phosphoenolpyruvate-protein phosphotransferase [K08483; EC 2.7.3.9]
- PVOR_11960: phosphoenolpyruvate-protein phosphotransferase [K08483; EC 2.7.3.9]
- PVOR_02955: Phosphotransferase system, phosphocarrier protein HPr [K02784]
- PVOR_10274: Phosphotransferase system, phosphocarrier protein HPr [K02784]
- PVOR_12045: Phosphotransferase system, phosphocarrier protein HPr [K02784]
- PVOR_18329: Phosphotransferase system, phosphocarrier protein HPr [K02784]
- PVOR_10269: PTS system, glucose-specific IIBC subunit [K20118; EC 2.7.1.199]
- PVOR_11955: PTS system, glucose subfamily, IIA subunit [K20118; EC 2.7.1.199]
- PVOR_21924: PTS system, glucose subfamily, IIA subunit [K02777; EC 2.7.1.-]
- PVOR_21914: PTS system, N-acetylglucosamine-specific IIBC subunit [K02804; EC 2.7.1.193]
- PVOR_16239: PTS system, trehalose-specific IIBC subunit [K02819; EC 2.7.1.201]
- PVOR_03800: PTS system, fructose subfamily, IIC subunit [K25814; EC 2.7.1.191]
- PVOR_01140: Protein-N(pi)-phosphohistidine--sugar phosphotransferase [K02798; EC 2.7.1.197]
- PVOR_01150: PTS system, mannitol-specific IIC subunit [K02800; EC 2.7.1.197]
- PVOR_18359: putative PTS IIA-like nitrogen-regulatory protein PtsN [K02821; EC 2.7.1.194]
- PVOR_18354: PTS system, ascorbate-specific IIB component [K02822; EC 2.7.1.194]
- ulaA (PVOR_18349): ascorbate-specific PTS system enzyme IIC [K03475]
- PVOR_27095: PTS system, fructose subfamily, IIC subunit [K02770; EC 2.7.1.202]
- PVOR_27100: 1-phosphofructokinase [K00882; EC 2.7.1.56]
